2572088.3 (emmamglass/ProbioticsAndWomensHealth): Porphyrin and chlorophyll metabolism
Organism: Candidatus Nanosynbacter featherlites
4 reactions and 5 genes.
The model file names no subsystems; reactions are grouped by the subsystem or pathway that their identifiers have in BiGG, VMH, KEGG or MetaCyc, so a group may be only a fragment of its pathway.
Gene identifiers with a prefix, such as mka:MK0192, appear to be sequence matches in KEGG and can belong to other species.

1. Magnesium-protoporphyrin IX chelatase (rxn38539_c), EC 6.6.1.1
   Mg + Protoporphyrin + H2O + ATP <-> Mg-protoporphyrin IX + ADP + Phosphate + 3 H+  (cytosol)
   Genes: mka:MK0192 or leu:Leucomu_07335

2. Anaerobic Cobalt Chelatase (rxn37661_c), EC 4.99.1.3
   Co2+ + Sirohydrochlorin <-> Cobalt-precorrin 2 + 2 H+  (cytosol)
   Genes: kal:KALB_1452

3. adenosylcobyric acid synthase (glutamine-hydrolysing) (rxn03540_c), EC 6.3.5.10
   Adenosyl cobyrinate diamide + 4 H2O + 4 ATP + 4 L-Glutamine <-> Adenosylcobyric acid + 4 ADP + 4 Phosphate + 4 L-Glutamate + 4 H+  (cytosol)
   Genes: cbac:JI75_05370

4. S-Adenosyl-L-Methionine:Cobalt-Precorrin-5B (C1)-Methyltransferase (rxn07587_c), EC 2.1.1.195
   S-Adenosyl-L-methionine + Cobalt-precorrin 5B <-> S-Adenosyl-homocysteine + Cobalt-precorrin 6 + H+  (cytosol)
   Genes: pth:PTH_0951

Genes: mka:MK0192, leu:Leucomu_07335, kal:KALB_1452, cbac:JI75_05370, pth:PTH_0951